Organism: Photobacterium swingsii. Proteins placed by automatic annotation (unreviewed entries).

Member: choline trimethylamine-lyase (EC 4.3.99.4). Genes: cutC (C9I94_17625, A0A0J8V9G9)
  choline = trimethylamine + acetaldehyde [RHEA:35095]
Member. Genes: cutD (C9I94_17630, A0A0J8XXE5)
  glycyl-[protein] + reduced [flavodoxin] + S-adenosyl-L-methionine = glycin-2-yl radical-[protein] + semiquinone [flavodoxin] + 5'-deoxyadenosine + L-methionine + H(+) [RHEA:61976]

Pathway: choline degradation (amine and polyamine metabolism) in Photobacterium swingsii.
